Organism: Paenibacillus yonginensis. Proteins placed by automatic annotation (unreviewed entries).

Sub-pathway: L-serine from 3-phospho-D-glycerate
Step 1 of 3: phosphoglycerate dehydrogenase (EC 1.1.1.95); 2-oxoglutarate reductase (EC 1.1.1.399). Genes: AWM70_09980 (A0A1B1N0D7)
  (2R)-3-phosphoglycerate + NAD(+) = 3-phosphooxypyruvate + NADH + H(+) [RHEA:12641]
  (R)-2-hydroxyglutarate + NAD(+) = 2-oxoglutarate + NADH + H(+) [RHEA:49612]
Step 2 of 3: phosphoserine transaminase (EC 2.6.1.52). Genes: serC (AWM70_02955, A0A1B1MWX5)
  O-phospho-L-serine + 2-oxoglutarate = 3-phosphooxypyruvate + L-glutamate [RHEA:14329]
  4-(phosphooxy)-L-threonine + 2-oxoglutarate = (R)-3-hydroxy-2-oxo-4-phosphooxybutanoate + L-glutamate [RHEA:16573]

Pathway: L-serine biosynthesis (amino-acid biosynthesis) in Paenibacillus yonginensis.
